UMP biosynthesis via de novo pathway in Trichuris suis

Class: Pyrimidine metabolism. Proteins placed by automatic annotation (unreviewed entries).

Sub-pathway: (S)-dihydroorotate from bicarbonate
Step 2 of 3: aspartate carbamoyltransferase (EC 2.1.3.2); carbamoyl-phosphate synthase (glutamine-hydrolyzing) (EC 6.3.5.5); dihydroorotase (EC 3.5.2.3); carbamoyl-phosphate synthase (ammonia) (EC 6.3.4.16); glutaminase (EC 3.5.1.2). Genes: M513_01620 (A0A085MJX1)
  carbamoyl phosphate + L-aspartate = N-carbamoyl-L-aspartate + phosphate + H(+) [RHEA:20013]
  hydrogencarbonate + L-glutamine + 2 ATP + H2O = carbamoyl phosphate + L-glutamate + 2 ADP + phosphate + 2 H(+) [RHEA:18633]
  (S)-dihydroorotate + H2O = N-carbamoyl-L-aspartate + H(+) [RHEA:24296]
  hydrogencarbonate + NH4(+) + 2 ATP = carbamoyl phosphate + 2 ADP + phosphate + 2 H(+) [RHEA:18029]
  L-glutamine + H2O = L-glutamate + NH4(+) [RHEA:15889]

Sub-pathway: orotate from (S)-dihydroorotate (quinone route)
Step 1 of 1: dihydroorotate dehydrogenase (quinone) (EC 1.3.5.2). Genes: M513_12450 (A0A085LNY6), M513_12451 (A0A085LNY7), M513_04818 (A0A085MAN0)
  (S)-dihydroorotate + a quinone = orotate + a quinol [RHEA:30187]

Not placed at a step:
Other members. Genes: M513_00404 (A0A085MNB5)
